Organism: Daphnia pulex. Proteins placed by automatic annotation (unreviewed entries).

Sub-pathway: selenocysteinyl-tRNA(Sec) from L-seryl-tRNA(Sec) (archaeal/eukaryal route)
Step 2 of 2: O-phospho-L-seryl-tRNA(Sec):L-selenocysteinyl-tRNA synthase (EC 2.9.1.2). Genes: DAPPUDRAFT_301202 (E9HGT0)
  O-phospho-L-seryl-tRNA(Sec) + selenophosphate + H2O = L-selenocysteinyl-tRNA(Sec) + 2 phosphate [RHEA:25041]

Pathway: selenocysteinyl-tRNA(Sec) biosynthesis (aminoacyl-trna biosynthesis) in Daphnia pulex.
